Organism: Denitromonas halophila. Proteins placed by automatic annotation (unreviewed entries).

Sub-pathway: N(2)-acetyl-L-ornithine from L-glutamate
Step 1 of 4: amino-acid N-acetyltransferase (EC 2.3.1.1). Genes: argA (FHP91_19825, A0A557QE93)
  L-glutamate + acetyl-CoA = N-acetyl-L-glutamate + CoA + H(+) [RHEA:24292]
Step 1 of 4: amino-acid N-acetyltransferase (EC 2.3.1.1); glutamate N-acetyltransferase (EC 2.3.1.35). Genes: argJ (FHP91_11215, A0A557QSY3)
  L-glutamate + acetyl-CoA = N-acetyl-L-glutamate + CoA + H(+) [RHEA:24292]
  N(2)-acetyl-L-ornithine + L-glutamate = N-acetyl-L-glutamate + L-ornithine [RHEA:15349]
Step 2 of 4: acetylglutamate kinase (EC 2.7.2.8). Genes: argB (FHP91_00070, A0A558EJT6)
  N-acetyl-L-glutamate + ATP = N-acetyl-L-glutamyl 5-phosphate + ADP [RHEA:14629]
Step 3 of 4: N-acetyl-gamma-glutamyl-phosphate reductase (EC 1.2.1.38). Genes: argC (FHP91_04305, A0A557R149)
  N-acetyl-L-glutamate 5-semialdehyde + phosphate + NADP(+) = N-acetyl-L-glutamyl 5-phosphate + NADPH + H(+) [RHEA:21588]
Step 4 of 4: acetylornithine transaminase (EC 2.6.1.11). Genes: argD (FHP91_06870, A0A557QYX6)
  N(2)-acetyl-L-ornithine + 2-oxoglutarate = N-acetyl-L-glutamate 5-semialdehyde + L-glutamate [RHEA:18049]

Sub-pathway: carbamoyl phosphate from bicarbonate
Step 1 of 1: carbamoyl-phosphate synthase (glutamine-hydrolyzing) (EC 6.3.5.5). Genes: carA (FHP91_06310, A0A557QYM5)
  hydrogencarbonate + L-glutamine + 2 ATP + H2O = carbamoyl phosphate + L-glutamate + 2 ADP + phosphate + 2 H(+) [RHEA:18633]
  L-glutamine + H2O = L-glutamate + NH4(+) [RHEA:15889]
Step 1 of 1: carbamoyl-phosphate synthase (glutamine-hydrolyzing) (EC 6.3.5.5); carbamoyl-phosphate synthase (ammonia) (EC 6.3.4.16). Genes: carB (FHP91_06305, A0A557QYL9)
  hydrogencarbonate + L-glutamine + 2 ATP + H2O = carbamoyl phosphate + L-glutamate + 2 ADP + phosphate + 2 H(+) [RHEA:18633]
  hydrogencarbonate + NH4(+) + 2 ATP = carbamoyl phosphate + 2 ADP + phosphate + 2 H(+) [RHEA:18029]

Sub-pathway: L-arginine from L-ornithine and carbamoyl phosphate
Step 1 of 3: ornithine carbamoyltransferase (EC 2.1.3.3). Genes: argF (FHP91_06865, A0A557QYX0)
  carbamoyl phosphate + L-ornithine = L-citrulline + phosphate + H(+) [RHEA:19513]
Step 2 of 3: argininosuccinate synthase (EC 6.3.4.5). Genes: argG (FHP91_06860, A0A557QYX4)
  L-citrulline + L-aspartate + ATP = 2-(N(omega)-L-arginino)succinate + AMP + diphosphate + H(+) [RHEA:10932]
Step 3 of 3: argininosuccinate lyase (EC 4.3.2.1). Genes: argH (FHP91_18130, A0A557QHH8)
  2-(N(omega)-L-arginino)succinate = fumarate + L-arginine [RHEA:24020]

Pathway: L-arginine biosynthesis (amino-acid biosynthesis) in Denitromonas halophila.
